L-methionine biosynthesis via de novo pathway in Sphingomonas populi

Class: Amino-acid biosynthesis. Proteins placed by automatic annotation (unreviewed entries).

Sub-pathway: L-homocysteine from O-succinyl-L-homoserine
Step 1 of 1. Genes: metZ (EWE75_18875, A0A4Q6XWU6)
  O-succinyl-L-homoserine + hydrogen sulfide = L-homocysteine + succinate [RHEA:27826]

Sub-pathway: L-homoserine from L-aspartate
Step 1 of 3: aspartate kinase (EC 2.7.2.4). Genes: EWE75_21400 (A0A4Q6XLL4)
  L-aspartate + ATP = 4-phospho-L-aspartate + ADP [RHEA:23776]
Step 2 of 3: aspartate-semialdehyde dehydrogenase (EC 1.2.1.11). Genes: asd (EWE75_16435, A0A4Q6Y2A3), asd (EWE75_14680, A0A4V2DD46)
  L-aspartate 4-semialdehyde + phosphate + NADP(+) = 4-phospho-L-aspartate + NADPH + H(+) [RHEA:24284]

Sub-pathway: L-methionine from L-homocysteine (MetH route)
Step 1 of 1: methionine synthase (EC 2.1.1.13). Genes: metH (EWE75_06235, A0A4Q6Y4L2)
  (6S)-5-methyl-5,6,7,8-tetrahydrofolate + L-homocysteine = (6S)-5,6,7,8-tetrahydrofolate + L-methionine [RHEA:11172]

Sub-pathway: O-acetyl-L-homoserine from L-homoserine
Step 1 of 1: homoserine O-acetyltransferase (EC 2.3.1.31). Genes: metAA (EWE75_18805, A0A4Q6XNM5)
  L-homoserine + acetyl-CoA = O-acetyl-L-homoserine + CoA [RHEA:13701]

Not placed at a step:
Other members. Genes: EWE75_16440 (A0A4V2DD13)
